Pathway: Base excision repair - Aerococcus christensenii
KEGG pathway acg03410
Organism: Aerococcus christensenii (Prokaryotes > Bacteria > Bacilli > Aerococcus)
Derived from the reference map by orthology, which does not show that the pathway is active here.
Class: Genetic Information Processing > Replication and repair

Base excision repair (BER) is the predominant DNA damage repair pathway for the processing of small base lesions, derived from oxidation and alkylation damages. BER is normally defined as DNA repair initiated by lesion-specific DNA glycosylases and completed by either of the two sub-pathways: short-patch BER where only one nucleotide is replaced and long-patch BER where 2-13 nucleotides are replaced. Each sub-pathway of BER relies on the formation of protein complexes that assemble at the site of the DNA lesion and facilitate repair in a coordinated fashion. This process of complex formation appears to provide an increase in specificity and efficiency to the BER pathway, thereby facilitating the maintenance of genome integrity by preventing the accumulation of highly toxic repair intermediates.

Genes:
- AWM71_04700: endonuclease III [K10773; EC 3.2.2.-, 4.2.99.18]
- AWM71_07565: endonuclease III [K10773; EC 3.2.2.-, 4.2.99.18]
- AWM71_06165: uracil-DNA glycosylase [K03648; EC 3.2.2.27]
- AWM71_04770: A/G-specific adenine glycosylase [K03575; EC 3.2.2.31]
- AWM71_05140: 3-methyladenine DNA glycosylase [K03652; EC 3.2.2.21]
- AWM71_02525: exodeoxyribonuclease [K01142; EC 3.1.11.2]
- AWM71_04950: DNA polymerase I [K02335; EC 2.7.7.7]
- AWM71_07630: hypothetical protein [K07462; EC 3.1.-.-]
- ligA (AWM71_02875): DNA ligase (NAD(+)) LigA [K01972; EC 6.5.1.2]
